A KEGG organism pathway
Organism: Harpegnathos saltator (Jerdon's jumping ant) (Eukaryotes > Animals > Insects > Hymenoptera)
The steps and any description are KEGG's general ones. This genome's genes are matched to them by orthology.

[Reaction sequence 1]
1. L-Ornithine <=> L-Glutamate 5-semialdehyde. L-Ornithine + 2-Oxoglutarate <=> L-Glutamate 5-semialdehyde + L-Glutamate (R00667, EC 2.6.1.13). Catalysed by ornithine--oxo-acid transaminase: 109503574, 105189174.
2. L-Glutamate 5-semialdehyde <=> (S)-1-Pyrroline-5-carboxylate. L-Glutamate 5-semialdehyde <=> (S)-1-Pyrroline-5-carboxylate + H2O (R03314). Non-enzymatic.
3. (S)-1-Pyrroline-5-carboxylate <=> L-Proline. L-Proline + NAD+ <=> (S)-1-Pyrroline-5-carboxylate + NADH + H+ (R01248, EC 1.5.1.2). Catalysed by pyrroline-5-carboxylate reductase: 105192508, P5cr (105180940). Alternatively: L-Proline + NADP+ <=> (S)-1-Pyrroline-5-carboxylate + NADPH + H+ (R01251, EC 1.5.1.2). Catalysed by pyrroline-5-carboxylate reductase: 105192508, P5cr.
4. L-Proline => (S)-1-Pyrroline-5-carboxylate. L-Proline + Quinone <=> (S)-1-Pyrroline-5-carboxylate + Hydroquinone (R01253, EC 1.5.5.2). Catalysed by proline dehydrogenase: slgA (105184883), 112589275.

[Reaction sequence 2]
1. L-Glutamate => L-Glutamyl 5-phosphate. ATP + L-Glutamate <=> ADP + L-Glutamyl 5-phosphate (R00239, EC 2.7.2.11). Catalysed by delta-1-pyrroline-5-carboxylate synthetase: P5CS (105190170).
2. L-Glutamyl 5-phosphate => L-Glutamate 5-semialdehyde. L-Glutamate 5-semialdehyde + Orthophosphate + NADP+ <=> L-Glutamyl 5-phosphate + NADPH + H+ (R03313, EC 1.2.1.41). Catalysed by delta-1-pyrroline-5-carboxylate synthetase: P5CS.
3. L-Glutamate 5-semialdehyde <=> (S)-1-Pyrroline-5-carboxylate. L-Glutamate 5-semialdehyde <=> (S)-1-Pyrroline-5-carboxylate + H2O (R03314). Non-enzymatic.
4. (S)-1-Pyrroline-5-carboxylate <=> L-Proline. Reaction R01251 (105192508, P5cr), as in step 3 of reaction sequence 1.

[Reaction sequence 3]
1. L-Arginine => L-Ornithine. L-Arginine + H2O <=> L-Ornithine + Urea (R00551, EC 3.5.3.1). Catalysed by arginase: arg (105183761).
2. L-Ornithine => Putrescine. L-Ornithine <=> Putrescine + CO2 (R00670, EC 4.1.1.17). Catalysed by ornithine decarboxylase: 105185992, 105187169, 105187178, 105187187, 105190354.

[Reaction sequence 4 (genes listed for only part of it)]
1. L-Arginine => Agmatine. Reaction R00566. No gene is listed for this step.
2. Agmatine => Putrescine. Reaction R01157. No gene is listed for this step.
3. New starting compound: S-Adenosyl-L-methionine => S-Adenosylmethioninamine. S-Adenosyl-L-methionine + H+ <=> S-Adenosylmethioninamine + CO2 (R00178, EC 4.1.1.50). Catalysed by S-adenosylmethionine decarboxylase: SamDC (105184216).
4. S-Adenosylmethioninamine + Putrescine => Spermidine. S-Adenosylmethioninamine + Putrescine <=> 5'-Methylthioadenosine + Spermidine (R01920, EC 2.5.1.16). Catalysed by spermidine synthase: SpdS (105189052).

[Further reactions]
N4-Acetylaminobutanal => 4-Acetamidobutanoate. N4-Acetylaminobutanal + NAD+ + H2O <=> 4-Acetamidobutanoate + NADH + H+ (R05050, EC 1.2.1.3). Catalysed by aldehyde dehydrogenase (NAD+): 105188920, 109504312; aldehyde dehydrogenase family 7 member A1: Aldh7A1 (105181543).
L-Arginine => L-Arginine phosphate. ATP + L-Arginine <=> ADP + L-Arginine phosphate (R00554, EC 2.7.3.3). Catalysed by arginine kinase: Argk1 (105188133).
L-Arginine => N(omega)-Hydroxyarginine. L-Arginine + Oxygen + NADPH + H+ <=> N(omega)-Hydroxyarginine + NADP+ + H2O (R00558, EC 1.14.13.39). Catalysed by nitric-oxide synthase, brain: Nos (105183230).
N(omega)-Hydroxyarginine => Nitric oxide. NADPH + 2 N(omega)-Hydroxyarginine + 2 Oxygen + H+ <=> NADP+ + 2 Nitric oxide + 2 L-Citrulline + 2 H2O (R00111, EC 1.14.13.39). Catalysed by nitric-oxide synthase, brain: Nos.
4-Aminobutanoate => Homocarnosine. Homocarnosine + H2O <=> 4-Aminobutanoate + L-Histidine (R01992, EC 3.4.13.18). Catalysed by cytosolic nonspecific dipeptidase: Cndp2 (105184854).
4-Aminobutyraldehyde => 4-Aminobutanoate. 4-Aminobutyraldehyde + NADP+ + H2O <=> 4-Aminobutanoate + NADPH + H+ (R01986, EC 1.2.1.3). Catalysed by aldehyde dehydrogenase (NAD+): 105188920, 109504312; aldehyde dehydrogenase family 7 member A1: Aldh7A1.
4-Aminobutyraldehyde => 4-Aminobutanoate. 4-Aminobutyraldehyde + NAD+ + H2O <=> 4-Aminobutanoate + NADH + H+ (R02549, EC 1.2.1.3). Catalysed by aldehyde dehydrogenase (NAD+): 105188920, 109504312; aldehyde dehydrogenase family 7 member A1: Aldh7A1.
Putrescine => N-Acetylputrescine. Acetyl-CoA + Putrescine <=> CoA + N-Acetylputrescine (R01154, EC 2.3.1.57). Catalysed by diamine N-acetyltransferase: 105186849.
S-Adenosylmethioninamine + Spermidine => Spermine. S-Adenosylmethioninamine + Spermidine <=> 5'-Methylthioadenosine + Spermine (R02869, EC 2.5.1.22). Catalysed by spermine synthase: Sms (105184220).
Spermine => Spermidine. Spermine + Oxygen + H2O <=> Spermidine + 3-Aminopropanal + Hydrogen peroxide (R09076, EC 1.5.3.16). Catalysed by spermine oxidase: 105185163, 105186504.
L-Proline => Hydroxyproline. L-Proline + 2-Oxoglutarate + Oxygen <=> Hydroxyproline + Succinate + CO2 (R01252, EC 1.14.11.2). Catalysed by prolyl 4-hydroxylase: PH4alphaEFB (105192505).
L-1-Pyrroline-3-hydroxy-5-carboxylate => Hydroxyproline. Hydroxyproline + NAD+ <=> L-1-Pyrroline-3-hydroxy-5-carboxylate + NADH + H+ (R03291, EC 1.5.1.2). Catalysed by pyrroline-5-carboxylate reductase: 105192508, P5cr.
L-1-Pyrroline-3-hydroxy-5-carboxylate => Hydroxyproline. Hydroxyproline + NADP+ <=> L-1-Pyrroline-3-hydroxy-5-carboxylate + NADPH + H+ (R03293, EC 1.5.1.2). Catalysed by pyrroline-5-carboxylate reductase: 105192508, P5cr.
L-erythro-4-Hydroxyglutamate => (4R)-4-Hydroxy-2-oxoglutarate. L-erythro-4-Hydroxyglutamate + 2-Oxoglutarate <=> (4R)-4-Hydroxy-2-oxoglutarate + L-Glutamate (R05052, EC 2.6.1.1). Catalysed by aspartate aminotransferase, cytoplasmic: Got1 (105184626); aspartate aminotransferase, mitochondrial: Got2 (105191173).
D-Proline => 1-Pyrroline-2-carboxylate. D-Proline + Oxygen <=> 1-Pyrroline-2-carboxylate + Hydrogen peroxide (R02894, EC 1.4.3.3). Catalysed by D-amino-acid oxidase: 105192340.
Peptide => L-Proline. Peptide + H2O <=> L-Proline + Peptide (R00135, EC 3.4.11.5). Catalysed by cytosol aminopeptidase: 105192552.

This pathway is Arginine and proline metabolism - Harpegnathos saltator (Jerdon's jumping ant).
KEGG pathway hst00330
Class: Metabolism > Amino acid metabolism

[Modules complete in this genome]
Polyamine biosynthesis, arginine => ornithine => putrescine (M00134)
Proline biosynthesis, glutamate => proline (M00015)
Proline metabolism (M00972)
